Lipopolysaccharide biosynthesis in Prosthecobacter dejongeii

Class: Bacterial outer membrane biogenesis. Proteins placed by automatic annotation (unreviewed entries).

Member: 3-deoxy-8-phosphooctulonate synthase (EC 2.5.1.55). Genes: HNQ64_004223 (A0A7W7YPX8)
  D-arabinose 5-phosphate + phosphoenolpyruvate + H2O = 3-deoxy-alpha-D-manno-2-octulosonate-8-phosphate + phosphate [RHEA:14053]
